Purine nucleoside salvage in Thermosinus carboxydivorans Nor1

Class: Purine metabolism. Proteins placed by automatic annotation (unreviewed entries).

Member: purine-nucleoside phosphorylase (EC 2.4.2.1). Genes: TcarDRAFT_0263 (A1HTS8)
  a purine D-ribonucleoside + phosphate = a purine nucleobase + alpha-D-ribose 1-phosphate [RHEA:19805]
